# Pentose phosphate pathway - Pauljensenia hongkongensis
KEGG pathway phon00030
Organism: Pauljensenia hongkongensis (Prokaryotes > Bacteria > Actinomycetota > Pauljensenia)
Projected from a reference pathway through KEGG orthologs, so not all of it need apply to this organism.
Only part of this genome's gene assignments is listed here.
Class: Metabolism > Carbohydrate metabolism

## Reactions
* D-Fructose 6-phosphate <=> alpha-D-Glucose 6-phosphate. alpha-D-Glucose 6-phosphate <=> D-Fructose 6-phosphate (R13199, EC 5.3.1.9). Catalysed by glucose-6-phosphate isomerase: BH719_04030.
* alpha-D-Glucose 6-phosphate <=> beta-D-Glucose 6-phosphate (R02739, EC 5.3.1.9). Catalysed by glucose-6-phosphate isomerase: BH719_04030.
* D-Fructose 1,6-bisphosphate <=> D-Glyceraldehyde 3-phosphate. D-Fructose 1,6-bisphosphate <=> Glycerone phosphate + D-Glyceraldehyde 3-phosphate (R01068, EC 4.1.2.13). Catalysed by fructose-bisphosphate aldolase, class II: BH719_08450.
* alpha-D-Glucose 6-phosphate <=> beta-D-Fructose 6-phosphate (R02740, EC 5.3.1.9). Catalysed by glucose-6-phosphate isomerase: BH719_04030.
* D-Ribose <=> D-Ribose 5-phosphate. ATP + D-Ribose <=> ADP + D-Ribose 5-phosphate (R01051, EC 2.7.1.15). Catalysed by ribokinase: BH719_08355.
* alpha-D-Ribose 1-phosphate <=> D-Ribose 5-phosphate (R01057, EC 5.4.2.2). Catalysed by phosphoglucomutase: BH719_05745.
* Deoxyribose <=> 2-Deoxy-D-ribose 5-phosphate. 2-Deoxy-D-ribose 5-phosphate + ADP <=> Deoxyribose + ATP (R02750, EC 2.7.1.15). Catalysed by ribokinase: BH719_08355.
